EMBL GEMs Microbacterium chocolatum SIT 101: Lipopolysaccharide Biosynthesis / Recycling
Organism: Microbacterium chocolatum SIT 101
4 reactions.
The model file names no subsystems; reactions are grouped by the subsystem or pathway that their identifiers have in BiGG, VMH, KEGG or MetaCyc, so a group may be only a fragment of its pathway.

1. Galactosyltransferase LPS O antigen biosynthesis (OGLT)
   Undecaprenyl phosphate + UDPgalactose → UMP + Undecaprenyl-diphosphate-galactose  (cytosol)

2. Rhamnosyl transferase LPS O antigen biosynthesis (ORLT)
   DTDP-L-rhamnose + Undecaprenyl-diphosphate-galactose → DTDP + H+ + Undecaprenyl-diphosphate-galactose-rhamnose  (cytosol)

3. Mannosyl transferase LPS O antigen biosynthesis (OMLT)
   GDP-D-mannose + Undecaprenyl-diphosphate-galactose-rhamnose → GDP + H+ + Undecaprenyl-diphosphate-galactose-rhamnose-mannose  (cytosol)

4. Abequosyl transferase LPS O antigen biosynthesis (OALT)
   Undecaprenyl-diphosphate-galactose-rhamnose-mannose + CDP-abequose → CDP + H+ + Undecaprenyl diphosphate galactose-rhamnose-mannose-abequose  (cytosol)